Pathway: ABC transporters - Petrocella atlantisensis
KEGG pathway cbar02010
Organism: Petrocella atlantisensis (Prokaryotes > Bacteria > Clostridia > Petrocella)
Projected from a reference pathway through KEGG orthologs, so not all of it need apply to this organism.
Class: Environmental Information Processing > Membrane transport

## Interactions and regulation (reference wiring, genes placed by orthology)
* Orthophosphate is linked to the complex of pstBB + pstA + pstC + pstS (relation type not given).
* Tungstate is linked to the complex of tupC + tupB + tupA (relation type not given).
* L-Glutamine is linked to the complex of artR + PATL70BA_2838 [glnP] (relation type not given).
* Alkanesulfonate is linked to the complex of PATL70BA_3172 [ssuC] + PATL70BA_3171 [ssuA] (relation type not given).
* Sodium cation is linked to the complex of natA + PATL70BA_1647 [natB] (relation type not given).
* Fe3+ is linked to the complex of fbpC/PATL70BA_0536 [afuC] + PATL70BA_0537 [afuB]/PATL70BA_0766 [afuB] + PATL70BA_0538 [afuA] group (PATL70BA_0538 [afuA], PATL70BA_0764 [afuA], PATL70BA_0767 [afuA], PATL70BA_1960 [afuA]) (relation type not given).
* Molybdate is linked to the complex of PATL70BA_2479 [modC] + modB + modA (relation type not given).
* Lipoprotein is linked to the complex of lolD + PATL70BA_2068 [lolC_E_F] (relation type not given).
* Ciprofloxacin/Norfloxacin/Moxifloxacin is linked to the complex of PATL70BA_2030 [fluoroquinolone transport system ATP-binding protein]/PATL70BA_2807 [fluoroquinolone transport system ATP-binding protein] + PATL70BA_2031 [fluoroquinolone transport system permease protein]/PATL70BA_2806 [fluoroquinolone transport system permease protein] + PATL70BA_2032 [fluoroquinolone transport system permease protein]/PATL70BA_2805 [fluoroquinolone transport system permease protein] (relation type not given).
* Maltose/Maltodextrin is linked to msmX (relation type not given).
* Betaine/Choline/L-Proline is linked to the complex of opuAA + opuAB + PATL70BA_2930 [proX] (relation type not given).
* Galactose oligosaccharide/Cyclomaltodextrin/Maltodextrin is linked to msmX (relation type not given).
* L-Valine/L-Leucine/L-Isoleucine is linked to the complex of livF + livG + PATL70BA_2184 [livM]/PATL70BA_2795 [livM] + livH + PATL70BA_2182 [livK]/PATL70BA_2793 [livK] (relation type not given).
* Melibiose/Raffinose/Isomaltotriose is linked to msmX (relation type not given).
* Lactose/L-Arabinose is linked to the complex of lacG + lacF + lacE (relation type not given).
* Mannitol/D-Sorbitol is linked to msmX (relation type not given).
* Sucrose/Maltose/alpha,alpha-Trehalose is linked to msmX (relation type not given).
* Oligopeptide is linked to the complex of oppF/appF + oppD + oppC/PATL70BA_1076 [oppC] + oppB/dppB + PATL70BA_0670 [oppA]/PATL70BA_1073 [oppA] (relation type not given).
* Cellobiose is linked to the complex of msmX + PATL70BA_1638 [cebG] + PATL70BA_1639 [cebF] + PATL70BA_1640 [cebE] (relation type not given).
* alpha-1,5-L-Arabinobiose/alpha-1,5-L-Arabinotriose/alpha-1,5-L-Arabinotetraose is linked to msmX (relation type not given).
* Chitobiose is linked to msmX (relation type not given).
* D-Glucose/D-Mannose is linked to msmX (relation type not given).
* Adenosine/Inosine/Uridine is linked to the complex of nupN/PATL70BA_3180 [bmpA] + nupQ/PATL70BA_3183 [nupC] + nupO + nupP/PATL70BA_3182 [nupB] (relation type not given).
* Zinc cation is linked to the complex of PATL70BA_2249 [znuC] + PATL70BA_2250 [znuB] + PATL70BA_2248 [znuA] (relation type not given).
* D-Xylose is linked to xylF (relation type not given).
* AI-2/D-Ribose/D-Xylose is linked to the complex of rbsA/PATL70BA_2400 [rbsA] + rbsC/PATL70BA_2401 [rbsC]/PATL70BA_2402 [rbsC] + PATL70BA_0872 [rbsB] group (PATL70BA_0872 [rbsB], PATL70BA_1900 [rbsB], PATL70BA_2157 [rbsB], PATL70BA_2399 [rbsB], PATL70BA_2443 [rbsB], PATL70BA_2978 [rbsB]) (relation type not given).
* Cobalt ion is linked to the complex of PATL70BA_0220 [cbiQ] + cbiM + PATL70BA_0219 [cbiO] + cbiN (relation type not given).
* Nickel is linked to the complex of PATL70BA_0220 [cbiQ] + cbiM + PATL70BA_0219 [cbiO] (relation type not given).
* Biotin is linked to bioY (relation type not given).
* Biotin is linked to the complex of ecfT + ecfA + bioY + ecfAB (relation type not given).

## Genes
* livG (PATL70BA_2185): leucine/isoleucine/valine transporter subunit; ATP-binding component of ABC superfamily [K01995]
* livG (PATL70BA_2796): leucine/isoleucine/valine transporter subunit; ATP-binding component of ABC superfamily [K01995]
* livF (PATL70BA_2186): leucine/isoleucine/valine transporter subunit; ATP-binding component of ABC superfamily [K01996]
* livF (PATL70BA_2797): leucine/isoleucine/valine transporter subunit; ATP-binding component of ABC superfamily [K01996]
* livH (PATL70BA_2183): leucine/isoleucine/valine transporter subunit; membrane component of ABC superfamily [K01997]
* livH (PATL70BA_2794): leucine/isoleucine/valine transporter subunit; membrane component of ABC superfamily [K01997]
* PATL70BA_2184: Branched-chain amino acid ABC transporter permease [K01998]
* PATL70BA_2795: Branched-chain amino acid ABC transporter permease [K01998]
* PATL70BA_2182: Amino acid-binding protein [K01999]
* PATL70BA_2793: Branched-chain amino acid ABC transporter substrate-binding protein [K01999]
* opuAA (PATL70BA_2932): L-proline betaine and betonicine ABC transporter (ATP-binding protein) [K02000; EC 7.6.2.9]
* opuAB (PATL70BA_2931): L-proline betaine and betonicine ABC transporter (permease) [K02001]
* PATL70BA_2930: ABC transporter substrate-binding protein [K02002]
* PATL70BA_0219: putative enzyme [K02006]
* cbiM (PATL70BA_0222): Cobalt transport protein CbiM [K02007]
* PATL70BA_0220: Cobalt ECF transporter T component CbiQ (fragment) [K02008]
* cbiN (PATL70BA_0221): Cobalt transport protein CbiN [K02009]
* PATL70BA_0536: ABC transporter, ATP-binding protein [K02010; EC 7.2.2.7]
* fbpC (PATL70BA_0765): ferric transporter subunit; ATP-binding component of ABC transporter; CP4-6 prophage [K02010; EC 7.2.2.7]
* PATL70BA_0537: ABC transporter, permease protein [K02011]
* PATL70BA_0766: ABC transporter permease [K02011]
* PATL70BA_0538: Bacterial extracellular solute-binding lipoprotein [K02012]
* PATL70BA_0764: ABC transporter substrate-binding protein [K02012]
* PATL70BA_0767: Iron ABC transporter substrate-binding protein [K02012]
* PATL70BA_1960: conserved protein of unknown function [K02012]
* PATL70BA_2479: Molybdenum ABC transporter ATP-binding protein [K02017; EC 7.3.2.5]
* modB (PATL70BA_2480): Molybdate ABC transporter permease subunit [K02018]
* modA (PATL70BA_2481): Molybdate ABC transporter substrate-binding protein [K02020]
* pstBB (PATL70BA_2820): phosphate ABC transporter (ATP-binding protein) [K02036; EC 7.3.2.1]
* pstC (PATL70BA_2818): Phosphate transport system permease protein [K02037]
* pstA (PATL70BA_2819): Phosphate transport system permease protein PstA [K02038]
* pstS (PATL70BA_2817): Phosphate-binding protein PstS [K02040]
* bioY (PATL70BA_2315): putative biotin transporter BioY [K03523]
* tupA (PATL70BA_0759): Tungstate-binding protein TupA [K05772]
* tupB (PATL70BA_0758): Tungstate uptake system permease protein TupB [K05773]
* rbsD (PATL70BA_0875): D-ribose pyranase [K06726; EC 5.4.99.62]
* rbsD (PATL70BA_2154): D-ribose pyranase [K06726; EC 5.4.99.62]
* tupC (PATL70BA_0757): Tungstate uptake system ATP-binding protein TupC [K06857; EC 7.3.2.6]
* nupN (PATL70BA_1852): lipoprotein involved in guanosine transport [K07335]
* PATL70BA_3180: Purine-binding protein BAB2_0673 [K07335]
* PATL70BA_1647: conserved membrane protein of unknown function [K09696]
* natA (PATL70BA_1648): Na+ ABC efflux transporter (ATP-binding protein) [K09697; EC 7.2.2.4]
* PATL70BA_2068: ABC transporter permease [K09808]
* lolD (PATL70BA_2069): outer membrane-specific lipoprotein transporter subunit; ATP-binding component of ABC superfamily [K09810; EC 7.6.2.-]
* PATL70BA_1028: Cell division protein FtsX [K09811]
* PATL70BA_1079: Cell division protein FtsX [K09811]
* ftsE (PATL70BA_1029): cell-division signal transducer (ATP-binding protein) [K09812]
* PATL70BA_1080: ABC transporter [K09812]
* PATL70BA_2248: ABC transporter substrate-binding protein [K09815]
* PATL70BA_2250: conserved membrane protein of unknown function [K09816]
* PATL70BA_2249: ABC transporter [K09817; EC 7.2.2.20]
* PATL70BA_2838: Amino acid ABC transporter permease [K10037]
* artR (PATL70BA_2839): high affinity arginine ABC transporter (ATP-binding protein) [K10038; EC 7.4.2.1]
* msmX (PATL70BA_1031): multiple sugar (maltodextrins) transporter ATP-binding protein [K10112; EC 7.5.2.-]
* lacE (PATL70BA_0563): Lactose-binding protein [K10188]
* lacF (PATL70BA_0562): Lactose transport system permease protein LacF [K10189]
* lacG (PATL70BA_0561): Lactose transport system permease protein LacG [K10190]
* PATL70BA_1640: Carbohydrate ABC transporter substrate-binding protein [K10240]
* PATL70BA_1639: Sugar ABC transporter permease [K10241]
* PATL70BA_1638: Sugar ABC transporter permease [K10242]
* PATL70BA_0872: D-ribose ABC transporter substrate-binding protein [K10439]
* PATL70BA_1900: RbsB protein [K10439]
* PATL70BA_2157: ribose ABC transporter (ribose-binding lipoprotein) (modular protein) [K10439]
* PATL70BA_2399: conserved exported protein of unknown function [K10439]
* PATL70BA_2443: Sugar ABC transporter substrate-binding protein [K10439]
* PATL70BA_2978: Sugar ABC transporter substrate-binding protein [K10439]
* rbsC (PATL70BA_0873): ribose ABC transporter (permease) [K10440]
* rbsC (PATL70BA_1902): ribose ABC transporter (permease) [K10440]
* rbsC (PATL70BA_2156): ribose ABC transporter (permease) [K10440]
* PATL70BA_2401: conserved membrane protein of unknown function [K10440]
* PATL70BA_2402: conserved membrane protein of unknown function [K10440]
* rbsC (PATL70BA_2445): ribose ABC transporter (permease) [K10440]
* rbsA (PATL70BA_0874): ribose ABC transporter (ATP-binding protein) [K10441; EC 7.5.2.7]
* rbsA (PATL70BA_1901): ribose ABC transporter (ATP-binding protein) [K10441; EC 7.5.2.7]
* rbsA (PATL70BA_2155): ribose ABC transporter (ATP-binding protein) [K10441; EC 7.5.2.7]
* PATL70BA_2400: putative ribose/galactose/methyl galactoside import ATP-binding protein 1 [K10441; EC 7.5.2.7]
* rbsA (PATL70BA_2444): ribose ABC transporter (ATP-binding protein) [K10441; EC 7.5.2.7]
* xylF (PATL70BA_2557): D-xylose transporter subunit; periplasmic-binding component of ABC superfamily [K10543]
* PATL70BA_2558: Sugar ABC transporter substrate-binding protein [K10546]
* chvE (PATL70BA_2974): Multiple sugar-binding periplasmic receptor ChvE [K10546]
* PATL70BA_2560: ABC transporter permease [K10547]
* PATL70BA_2973: Sugar ABC transporter permease [K10547]
* xylG (PATL70BA_2559): fused D-xylose transporter subunits of ABC superfamily: ATP-binding components [K10548; EC 7.5.2.-]
* araG (PATL70BA_2972): L-arabinose transport ATP-binding protein AraG [K10548; EC 7.5.2.-]
* oppF (PATL70BA_0674): oligopeptide ABC transporter (ATP-binding protein) [K10823]
* appF (PATL70BA_1074): oligopeptide ABC transporter (ATP-binding protein) [K10823]
* PATL70BA_3171: ABC transporter substrate-binding protein [K15553]
* PATL70BA_3172: ABC transporter permease [K15554]
* PATL70BA_0670: Oligopeptide transport system substrate-binding protein [K15580]
* PATL70BA_1073: ABC transporter substrate-binding protein [K15580]
* oppB (PATL70BA_0671): oligopeptide ABC transporter (permease) [K15581]
* dppB (PATL70BA_1077): dipeptide ABC transporter (permease) [K15581]
* oppC (PATL70BA_0672): oligopeptide ABC transporter (permease) [K15582]
* PATL70BA_1076: ABC transporter permease [K15582]
* oppD (PATL70BA_0673): oligopeptide ABC transporter (ATP-binding protein) [K15583]
* oppD (PATL70BA_1075): oligopeptide ABC transporter (ATP-binding protein) [K15583]
* ecfT (PATL70BA_2704): component of the influx ECF transporters [K16785]
* ecfA (PATL70BA_2702): energizing coupling factor of ABC influx transporter (ATP-binding protein) [K16786; EC 7.-.-.-]
* ecfAB (PATL70BA_2703): energizing coupling factor of ABC influx transporter (ATP-binding protein) [K16787; EC 7.-.-.-]
* PATL70BA_2032: ABC transporter permease [K16905]
* PATL70BA_2805: conserved membrane protein of unknown function [K16905]
* PATL70BA_2031: ABC-2 family transporter protein [K16906]
* PATL70BA_2806: ABC transporter [K16906]
* PATL70BA_2030: putative enzyme [K16907; EC 7.6.2.-]
* PATL70BA_2807: putative enzyme [K16907; EC 7.6.2.-]
* PATL70BA_1050: conserved membrane protein of unknown function [K16919]
* PATL70BA_1051: ABC transporter [K16921]
* PATL70BA_1539: ABC transporter ATP-binding protein [K18889]
* PATL70BA_2006: ABC transporter [K18889]
* PATL70BA_1538: ABC transporter ATP-binding protein [K18890]
* PATL70BA_2007: Multidrug ABC transporter ATP-binding protein [K18890]
* nupP (PATL70BA_1847): permease of ABC guanosine transporter [K23535]
* PATL70BA_3182: ABC transporter permease [K23535]
* nupQ (PATL70BA_1846): permease of ABC guanosine transporter [K23536]
* PATL70BA_3183: ABC transporter permease [K23536]
* nupO (PATL70BA_1848): guanosine ABC transporter (ATP-binding protein) [K23537]
* nupO (PATL70BA_3181): guanosine ABC transporter (ATP-binding protein) [K23537]
